MapMan bin: RNA biosynthesis > transcriptional regulation > transcriptional repression > transcriptional co-repressor (TPL/TPR)
Species: Selaginella moellendorffii
Database: MapMan bin assignment (PLAZA 5.0)
Identifier: 15.5.51.1
Parent bin: RNA biosynthesis > transcriptional regulation > transcriptional repression

Genes assigned to this bin (3):
- SMO340G0116
- SMO343G0093
- SMO367G0268
